Pathway: Glycerophospholipid metabolism - Ruania halotolerans
KEGG pathway rhal00564
Organism: Ruania halotolerans (Prokaryotes > Bacteria > Actinomycetota > Ruania)
The steps and any description are KEGG's general ones. This genome's genes are matched to them by orthology.
Class: Metabolism > Lipid metabolism

[Reactions]
- 1,2-Diacyl-sn-glycerol => Phosphatidate. ATP + 1,2-Diacyl-sn-glycerol <=> ADP + Phosphatidate (R02240, EC 2.7.1.107). Catalysed by diacylglycerol kinase (ATP): LQF10_09350.
- sn-Glycero-3-phosphocholine => sn-Glycerol 3-phosphate + Choline. sn-Glycero-3-phosphocholine + H2O <=> Choline + sn-Glycerol 3-phosphate (R01030, EC 3.1.4.46). Catalysed by glycerophosphoryl diester phosphodiesterase: LQF10_01220, LQF10_02640, LQF10_08975, LQF10_10390, LQF10_12395, LQF10_18770.
- sn-Glycerol 3-phosphate <=> Glycerone phosphate. sn-Glycerol 3-phosphate + NAD+ <=> Glycerone phosphate + NADH + H+ (R00842, EC 1.1.1.94). Catalysed by glycerol-3-phosphate dehydrogenase (NAD(P)+): LQF10_00435.
- 1-Acyl-sn-glycerol 3-phosphate => Phosphatidate. Phosphatidate + CoA <=> 1-Acyl-sn-glycerol 3-phosphate + Acyl-CoA (R02241, EC 2.3.1.51). Catalysed by 1-acyl-sn-glycerol-3-phosphate acyltransferase: LQF10_00820, LQF10_08710.
- Glycerone phosphate => sn-Glycerol 1-phosphate. sn-Glycerol 1-phosphate + NAD+ <=> Glycerone phosphate + NADH + H+ (R05679, EC 1.1.1.261). Catalysed by glycerol-1-phosphate dehydrogenase [NAD(P)+]: LQF10_02005.
- Glycerone phosphate => sn-Glycerol 1-phosphate. sn-Glycerol 1-phosphate + NADP+ <=> Glycerone phosphate + NADPH + H+ (R05680, EC 1.1.1.261). Catalysed by glycerol-1-phosphate dehydrogenase [NAD(P)+]: LQF10_02005.
- sn-Glycerol 3-phosphate <=> Glycerone phosphate. sn-Glycerol 3-phosphate + NADP+ <=> Glycerone phosphate + NADPH + H+ (R00844, EC 1.1.1.94). Catalysed by glycerol-3-phosphate dehydrogenase (NAD(P)+): LQF10_00435.
- sn-Glycerol 3-phosphate <=> Glycerone phosphate. sn-Glycerol 3-phosphate + FAD <=> Glycerone phosphate + FADH2 (R00848, EC 1.1.5.3). Catalysed by glycerol-3-phosphate dehydrogenase: LQF10_01975.
- sn-Glycerol 3-phosphate => CDP-glycerol. CTP + sn-Glycerol 3-phosphate <=> Diphosphate + CDP-glycerol (R00856, EC 2.7.7.39). Catalysed by glycerol-3-phosphate cytidylyltransferase: LQF10_14985.
- sn-Glycero-3-phosphoethanolamine => Ethanolamine + sn-Glycerol 3-phosphate. sn-Glycero-3-phosphoethanolamine + H2O <=> Ethanolamine + sn-Glycerol 3-phosphate (R01470, EC 3.1.4.46). Catalysed by glycerophosphoryl diester phosphodiesterase: LQF10_01220, LQF10_02640, LQF10_08975, LQF10_10390, LQF10_12395, LQF10_18770.
- CDP-diacylglycerol => Phosphatidylglycerophosphate. CDP-diacylglycerol + sn-Glycerol 3-phosphate <=> CMP + Phosphatidylglycerophosphate (R01801, EC 2.7.8.5). Catalysed by CDP-diacylglycerol---glycerol-3-phosphate 3-phosphatidyltransferase: LQF10_09745, pgsA (LQF10_11860).
- CDP-diacylglycerol + Phosphatidylglycerol => Cardiolipin. Phosphatidylglycerol + CDP-diacylglycerol <=> Cardiolipin + CMP (R02030, EC 2.7.8.41). Catalysed by cardiolipin synthase (CMP-forming): LQF10_09120.
- Phosphatidylglycerol => Cardiolipin. 2 Phosphatidylglycerol <=> Cardiolipin + Glycerol (R07390, EC 2.7.8.-). Catalysed by cardiolipin synthase A/B: LQF10_12435.
